UDP-alpha-D-glucuronate biosynthesis in Acrocephalus arundinaceus

Class: Nucleotide-sugar biosynthesis. Proteins placed by automatic annotation (unreviewed entries).

Sub-pathway: UDP-alpha-D-glucuronate from UDP-alpha-D-glucose
Step 1 of 1: UDP-glucose 6-dehydrogenase (EC 1.1.1.22). Genes: Ugdh (ACRARU_R12019, A0A7K7P797)
  UDP-alpha-D-glucose + 2 NAD(+) + H2O = UDP-alpha-D-glucuronate + 2 NADH + 3 H(+) [RHEA:23596]
